N(7)-methylguanine-tRNA biosynthesis in Scyliorhinus torazame

Class: tRNA modification. Proteins placed by automatic annotation (unreviewed entries).

Member: tRNA (guanine(46)-N(7))-methyltransferase (EC 2.1.1.33). Genes: METTL1 (scyTo_0014906, A0A401NXF9)
  guanosine(46) in tRNA + S-adenosyl-L-methionine = N(7)-methylguanosine(46) in tRNA + S-adenosyl-L-homocysteine [RHEA:42708]
